Organism: Anaerocolumna cellulosilytica SN021, genome GCF_014218335.1 (Clostridia); 8 of 11 orthologous groups of one pathway present.

- Cdd, Cytidine deaminase (COG0295; EC 3.5.4.5): acsn021_RS04525 (WP_184090330.1, 173 aa)
  (1) cytidine + H2O + H(+) = uridine + NH4(+). (2) 2'-deoxycytidine + H2O + H(+) = 2'-deoxyuridine + NH4(+)
- SsnA, Cytosine deaminase (COG0402; EC 3.5.4.1): acsn021_RS20285 (WP_243167973.1, 186 aa), acsn021_RS20315 (WP_184096058.1, 427 aa)
  cytosine + H2O + H(+) = uracil + NH4(+)
- Upp, Uracil phosphoribosyltransferase (COG0035; EC 2.4.2.9): acsn021_RS05435 (WP_184090812.1, 209 aa)
  UMP + diphosphate = 5-phospho-alpha-D-ribose 1-diphosphate + uracil
- Udk, Uridine kinase (COG0572; EC 2.7.1.48): acsn021_RS04675 (WP_184090403.1, 553 aa), acsn021_RS09185 (WP_184091184.1, 206 aa)
  (1) uridine + ATP = UMP + ADP + H(+). (2) cytidine + ATP = CMP + ADP + H(+)
- DeoA, Thymidine phosphorylase (COG0213; EC 2.4.2.4): acsn021_RS14455 (WP_184094076.1, 441 aa)
  thymidine + phosphate = 2-deoxy-alpha-D-ribose 1-phosphate + thymine
- NrdB, Ribonucleotide reductase beta subunit (COG0208; EC 1.17.4.1): acsn021_RS18505 (WP_184091689.1, 342 aa)
  a 2'-deoxyribonucleoside 5'-diphosphate + [thioredoxin]-disulfide + H2O = a ribonucleoside 5'-diphosphate + [thioredoxin]-dithiol
- NrdA, Ribonucleotide reductase alpha subunit (COG0209; EC 1.17.4.1): acsn021_RS18510 (WP_184091687.1, 763 aa), acsn021_RS21200 (WP_184091988.1, 695 aa)
  a 2'-deoxyribonucleoside 5'-diphosphate + [thioredoxin]-disulfide + H2O = a ribonucleoside 5'-diphosphate + [thioredoxin]-dithiol
- URH1, Pyrimidine-specific ribonucleoside hydrolase (COG1957; EC 3.2.2.8): acsn021_RS04220 (WP_184090152.1, 308 aa), acsn021_RS08115 (WP_184094370.1, 339 aa), acsn021_RS17535 (WP_184092325.1, 313 aa)
  a pyrimidine ribonucleoside + H2O = a pyrimidine nucleobase + D-ribose
Not found in this genome: PyrR (COG2065), Tdk (COG1435), Udp (COG2820)

Pathway or system: Pyrimidine salvage.
